Inorganic Ion Transport and Metabolism in Lactobacillus aquaticus DSM 21051
Subsystem of EMBL GEMs Lactobacillus aquaticus DSM 21051, a genome-scale metabolic model of Lactobacillus aquaticus DSM 21051. It holds 15 reactions and 5 genes.
The model file names no subsystems; reactions are grouped by the subsystem or pathway that their identifiers have in BiGG, VMH, KEGG or MetaCyc, so a group may be only a fragment of its pathway.

1. Chloride transport out via proton antiport (2:1) (periplasm)
   H+ [cytosol] + 2 Chloride [periplasm] -> 2 Chloride [cytosol] + H+ [periplasm]

2. Cobalt (Co+2) transport out via proton antiport (periplasm)
   Co2+ [cytosol] + H+ [periplasm] -> H+ [cytosol] + Co2+ [periplasm]
   Genes: WP_057875185.1 or WP_083488251.1

3. Copper transport in via permease (no H+)
   Cu2+ [periplasm] -> Cu2+ [cytosol]

4. Magnesium (Mg+2) ABC transporter (ubtake, periplasm), EC 3.6.3.2
   ATP [cytosol] + H2O [cytosol] + Magnesium [periplasm] -> ADP [cytosol] + H+ [cytosol] + Magnesium [cytosol] + Phosphate [cytosol]
   Genes: WP_057875152.1 or WP_057877008.1

5. Manganese (Mn+2) transport out via proton antiport (periplasm)
   Mn2+ [cytosol] + H+ [periplasm] -> H+ [cytosol] + Mn2+ [periplasm]
   Genes: WP_057875185.1 or WP_083488251.1

6. Ammonia reversible transport (periplasm)
   Ammonium [periplasm] <-> Ammonium [cytosol]
   Genes: WP_057876516.1 (can also be spontaneous)

7. Nickle (Ni+2) transport out via proton antiport (periplasm)
   Nickel [cytosol] + H+ [periplasm] -> H+ [cytosol] + Nickel [periplasm]
   Genes: WP_057875185.1 or WP_083488251.1

8. Nitrate transport in via nitrite antiport (periplasm)
   Nitrite [cytosol] + Nitrate [periplasm] -> Nitrate [cytosol] + Nitrite [periplasm]

9. Salmochelin S4 Fe III transport via ABC system periplasm
   ATP [cytosol] + H2O [cytosol] + Salmochelin-S4-Fe-III [periplasm] -> ADP [cytosol] + H+ [cytosol] + Phosphate [cytosol] + Salmochelin-S4-Fe-III [cytosol]

10. Salmochelin S4 Fe III reduction Fe III unloading
   FADH2 + 2 Salmochelin-S4-Fe-III -> FAD + 2 Fe2+ + 2 H+ + 2 Salmochelin-S4  (cytosol)

11. Salmochelin S4 transport secretion periplasm
   H+ [periplasm] + Salmochelin-S4 [periplasm] -> H+ [cytosol] + Salmochelin-S4 [extracellular space]

12. Sulfate transport in via proton symport (periplasm to cytoplasm)
   H+ [periplasm] + Sulfate [periplasm] -> H+ [cytosol] + Sulfate [cytosol]

13. Zinc (Zn+2) transport out via proton antiport (periplasm)
   Zinc [cytosol] + H+ [periplasm] -> H+ [cytosol] + Zinc [periplasm]
   Genes: WP_057875185.1 or WP_083488251.1

14. Cadmium (Cd+2) transport out via proton antiport (periplasm)
   Cadmium [cytosol] + H+ [periplasm] -> H+ [cytosol] + Cadmium [periplasm]
   Genes: WP_057875185.1 or WP_083488251.1

15. Cadmium (+2) transport in via permease (no H+)
   Cadmium [periplasm] -> Cadmium [cytosol]

Genes: WP_057875185.1, WP_083488251.1, WP_057875152.1, WP_057877008.1, WP_057876516.1